Organism: Xenorhabdus nematophila AN61, genome GCF_000953355.1 (Gammaproteobacteria); 8 of 8 orthologous groups of one pathway present.

- PlsB, Glycerol-3-phosphate O-acyltransferase (COG2937; EC 2.3.1.15): XNC2_RS16625 (WP_013185378.1, 822 aa)
- PlsC, 1-acyl-sn-glycerol-3-phosphate acyltransferase (COG0204; EC 2.3.1.51): XNC2_RS05335 (WP_041573655.1, 715 aa), XNC2_RS17250 (WP_013185467.1, 243 aa)
- CdsA, CDP-diglyceride synthetase (COG0575; EC 2.7.7.41): XNC2_RS16915 (WP_010848623.1, 287 aa)
- Cls, Phosphatidylserine/phosphatidylglycerophosphate/cardiolipin synthase (COG1502; EC 2.7.8.8): XNC2_RS05505 (WP_013183767.1, 451 aa), XNC2_RS10270 (WP_010846001.1, 486 aa)
- Psd, Phosphatidylserine decarboxylase (COG0688; EC 4.1.1.65): XNC2_RS01860 (WP_081480162.1, 326 aa)
- PgsA, Phosphatidylglycerophosphate synthase (COG0558; EC 2.7.8.5): XNC2_RS10845 (WP_010846106.1, 182 aa)
- PgpA, Phosphatidylglycerophosphatase A (COG1267; EC 3.1.3.27): XNC2_RS03265 (WP_010847940.1, 163 aa)
- PgpB, Membrane-associated phospholipid phosphatase (COG0671; EC 3.1.3.27): XNC2_RS06550 (WP_041573660.1, 202 aa)

Pathway or system: Phospholipid biosynthesis.
